One subsystem of ecModel_batch (Yeast-Species-GEMs, ec_Tetrapisispora_phaffii_GEM), a genome-scale metabolic model of Tetrapisispora phaffii: 45 reactions and 26 genes.

- 2 hydrogen peroxide -> 2 H2O + oxygen in the peroxisome. catalase (EC 1.11.1.6), encoded by CTA1.
- (2S,3R)-3-hydroxybutane-1,2,3-tricarboxylic acid -> pyruvate + succinate in the mitochondrion. methylisocitrate lyase (EC 4.1.3.30), encoded by ICL2.
- CoA [mitochondrion] + NAD [mitochondrion] + pyruvate [mitochondrion] + 3.9739e-06 prot_I2H308 [cytoplasm] + 3.9739e-06 prot_I2GXC8 [cytoplasm] + 3.9739e-06 prot_I2GZN5 [cytoplasm] + 3.9739e-06 prot_I2H6C2 [cytoplasm] + 3.9739e-06 prot_I2H752 [cytoplasm] -> acetyl-CoA [mitochondrion] + CO2 [mitochondrion] + NADH [mitochondrion]. pyruvate dehydrogenase (No1), encoded by PDB1 and PDA1 and LPD1 and PDX1 and LAT1.
- 2 acetyl-CoA -> acetoacetyl-CoA + CoA in the mitochondrion. acetyl-CoA C-acetyltransferase (EC 2.3.1.9), encoded by ERG10.
- acetoacetyl-CoA + CoA -> 2 acetyl-CoA in the mitochondrion. acetyl-CoA C-acetyltransferase (reversible) (EC 2.3.1.9), encoded by ERG10.
- acetyl-CoA + H2O + oxaloacetate -> citrate + CoA + H+ in the mitochondrion. citrate synthase (EC 2.3.3.1), encoded by CIT1 or CIT3.
- citrate -> cis-aconitate + H2O in the mitochondrion. citrate to cis-aconitate(3-) (EC 4.2.1.3), encoded by ACO1.
- cis-aconitate + H2O -> isocitrate in the mitochondrion. cis-aconitate(3-) to isocitrate (EC 4.2.1.3), encoded by ACO1.
- isocitrate -> cis-aconitate + H2O in the mitochondrion. cis-aconitate(3-) to isocitrate (reversible) (EC 4.2.1.3), encoded by ACO1.
- cis-aconitate + H2O -> citrate in the mitochondrion. citrate to cis-aconitate(3-) (reversible) (EC 4.2.1.3), encoded by ACO1.
- ammonium + ATP + L-glutamate + 3.9124e-05 prot_I2H8P2 -> ADP + H+ + L-glutamine + phosphate in the cytoplasm. glutamine synthetase (No1), encoded by GLN1.
- acetyl-CoA [peroxisome] + glyoxylate [peroxisome] + H2O [peroxisome] + 9.992e-06 prot_I2GXW6 [cytoplasm] -> (S)-malate [peroxisome] + CoA [peroxisome] + H+ [peroxisome]. malate synthase (No1), encoded by MLS1.
- (S)-malate [peroxisome] + NAD [peroxisome] + 1.5432e-05 prot_I2H037 [cytoplasm] -> H+ [peroxisome] + NADH [peroxisome] + oxaloacetate [peroxisome]. malate dehydrogenase, peroxisomal (No1), encoded by MDH3.
- acetyl-CoA + H2O + oxaloacetate -> citrate + CoA + H+ in the peroxisome. citrate synthase, peroxisomal (EC 2.3.3.16), encoded by CIT2.
- H+ [peroxisome] + NADH [peroxisome] + oxaloacetate [peroxisome] + 6.101e-08 prot_I2H037 [cytoplasm] -> (S)-malate [peroxisome] + NAD [peroxisome]. malate dehydrogenase, peroxisomal (reversible) (No1), encoded by MDH3.
- 5,10-methenyl-THF [mitochondrion] + H2O [mitochondrion] + 3.0899e-07 prot_I2H308 [cytoplasm] + 3.0899e-07 prot_I2H426 [cytoplasm] + 3.0899e-07 prot_I2H6V4 [cytoplasm] + 3.0899e-07 prot_I2H784 [cytoplasm] -> 5-formyltetrahydrofolic acid [mitochondrion] + H+ [mitochondrion]. tetrahydrofolate aminomethyltransferase (No1), encoded by GCV3 and GCV1 and LPD1 and GCV2.
- H2O + oxaloacetate + propionyl-CoA -> 2-methylcitrate + CoA + H+ in the mitochondrion. 2-methylcitrate synthase (EC 2.3.3.1), encoded by CIT3.
- 2 acetyl-CoA -> acetoacetyl-CoA + CoA in the cytoplasm. acetyl-CoA C-acetyltransferase (EC 2.3.1.9), encoded by ERG10.
- acetoacetyl-CoA + CoA -> 2 acetyl-CoA in the cytoplasm. acetyl-CoA C-acetyltransferase (reversible) (EC 2.3.1.9), encoded by ERG10.
- acetyl-CoA + glyoxylate + H2O + 9.992e-06 prot_I2GXW6 -> (S)-malate + CoA + H+ in the cytoplasm. malate synthase (No1), encoded by MLS1.
- (S)-malate + NAD -> H+ + NADH + oxaloacetate in the cytoplasm. malate dehydrogenase, cytoplasmic (EC 1.1.1.37), encoded by MDH2.
- H+ + NADH + oxaloacetate -> (S)-malate + NAD in the cytoplasm. malate dehydrogenase, cytoplasmic (reversible) (EC 1.1.1.37), encoded by MDH2.
- glyoxylate + L-alanine -> L-glycine + pyruvate in the cytoplasm. alanine glyoxylate aminotransferase (EC 2.6.1.44), encoded by AGX1.
- 5,10-methylenetetrahydrofolate + H2O + L-glycine -> L-serine + THF in the cytoplasm. glycine hydroxymethyltransferase (reversible) (EC 2.1.2.1), encoded by SHM2.
- L-serine + THF -> 5,10-methylenetetrahydrofolate + H2O + L-glycine in the cytoplasm. glycine hydroxymethyltransferase (EC 2.1.2.1), encoded by SHM2.
- citrate -> cis-aconitate + H2O in the cytoplasm. citrate to cis-aconitate(3-), cytoplasmic (EC 4.2.1.3), encoded by ACO1.
- cis-aconitate + H2O -> isocitrate in the cytoplasm. cis-aconitate(3-) to isocitrate (EC 4.2.1.3), encoded by ACO1.
- isocitrate -> glyoxylate + succinate in the cytoplasm. isocitrate lyase (EC 4.1.3.1, 4.1.3.30), encoded by ICL1.
- isocitrate -> cis-aconitate + H2O in the cytoplasm. cis-aconitate(3-) to isocitrate (reversible) (EC 4.2.1.3), encoded by ACO1.
- cis-aconitate + H2O -> citrate in the cytoplasm. citrate to cis-aconitate(3-), cytoplasmic (reversible) (EC 4.2.1.3), encoded by ACO1.
- (S)-malate + NAD -> H+ + NADH + oxaloacetate in the mitochondrion. malate dehydrogenase (EC 1.1.1.37), encoded by MDH1.
- H+ + NADH + oxaloacetate -> (S)-malate + NAD in the mitochondrion. malate dehydrogenase (reversible) (EC 1.1.1.37), encoded by MDH1.
- L-glycine [mitochondrion] + NAD [mitochondrion] + THF [mitochondrion] + 3.0899e-07 prot_I2H308 [cytoplasm] + 3.0899e-07 prot_I2H426 [cytoplasm] + 3.0899e-07 prot_I2H6V4 [cytoplasm] + 3.0899e-07 prot_I2H784 [cytoplasm] -> 5,10-methylenetetrahydrofolate [mitochondrion] + ammonium [mitochondrion] + CO2 [mitochondrion] + NADH [mitochondrion]. glycine cleavage system (No1), encoded by GCV3 and GCV1 and LPD1 and GCV2.
- 5,10-methylenetetrahydrofolate [mitochondrion] + H2O [mitochondrion] + L-glycine [mitochondrion] + 1.7581e-05 prot_I2H674 [cytoplasm] -> L-serine [mitochondrion] + THF [mitochondrion]. glycine hydroxymethyltransferase (reversible) (No1), encoded by SHM1.
- L-serine [mitochondrion] + THF [mitochondrion] + 1.8519e-05 prot_I2H674 [cytoplasm] -> 5,10-methylenetetrahydrofolate [mitochondrion] + H2O [mitochondrion] + L-glycine [mitochondrion]. glycine hydroxymethyltransferase (No1), encoded by SHM1.
- H+ [mitochondrion] + L-glycine [mitochondrion] + lipoamide [mitochondrion] + 4.2801e-07 prot_I2H308 [cytoplasm] + 4.2801e-07 prot_I2H426 [cytoplasm] + 4.2801e-07 prot_I2H6V4 [cytoplasm] + 4.2801e-07 prot_I2H784 [cytoplasm] -> CO2 [mitochondrion] + S(8)-aminomethyldihydrolipoamide [mitochondrion]. glycine-cleavage complex (lipoamide) (No1), encoded by GCV3 and GCV1 and LPD1 and GCV2.
- S(8)-aminomethyldihydrolipoamide [mitochondrion] + THF [mitochondrion] + 3.0899e-07 prot_I2H308 [cytoplasm] + 3.0899e-07 prot_I2H426 [cytoplasm] + 3.0899e-07 prot_I2H6V4 [cytoplasm] + 3.0899e-07 prot_I2H784 [cytoplasm] -> 5,10-methylenetetrahydrofolate [mitochondrion] + ammonium [mitochondrion] + dihydrolipoamide [mitochondrion]. glycine-cleavage system (lipoamide) (No1), encoded by GCV3 and GCV1 and LPD1 and GCV2.
- dihydrolipoamide + NAD -> pmet_r_0505 in the mitochondrion. glycine-cleavage complex (lipoamide) (arm), encoded by (GCV3 and GCV1 and LPD1 and GCV2) or (KGD2 and LPD1 and KGD1).
- 3.0899e-07 prot_I2H308 [cytoplasm] + 3.0899e-07 prot_I2H426 [cytoplasm] + 3.0899e-07 prot_I2H6V4 [cytoplasm] + 3.0899e-07 prot_I2H784 [cytoplasm] + pmet_r_0505 [mitochondrion] -> H+ [mitochondrion] + lipoamide [mitochondrion] + NADH [mitochondrion]. glycine-cleavage complex (lipoamide) (No1), encoded by GCV3 and GCV1 and LPD1 and GCV2.
- 2-oxoglutarate [mitochondrion] + H+ [mitochondrion] + lipoamide [mitochondrion] + 4.2801e-07 prot_I2H308 [cytoplasm] + 4.2801e-07 prot_I2H4X9 [cytoplasm] + 4.2801e-07 prot_I2H7R0 [cytoplasm] -> CO2 [mitochondrion] + S(8)-succinyldihydrolipoamide [mitochondrion]. oxoglutarate dehydrogenase (lipoamide) (No1), encoded by KGD2 and LPD1 and KGD1.
- CoA [mitochondrion] + S(8)-succinyldihydrolipoamide [mitochondrion] + 3.0899e-07 prot_I2H308 [cytoplasm] + 3.0899e-07 prot_I2H4X9 [cytoplasm] + 3.0899e-07 prot_I2H7R0 [cytoplasm] -> dihydrolipoamide [mitochondrion] + succinyl-CoA [mitochondrion]. oxoglutarate dehydrogenase (dihydrolipoamide S-succinyltransferase) (No1), encoded by KGD2 and LPD1 and KGD1.
- 3.0899e-07 prot_I2H308 [cytoplasm] + pmet_r_0505 [mitochondrion] + 3.0899e-07 prot_I2H4X9 [cytoplasm] + 3.0899e-07 prot_I2H7R0 [cytoplasm] -> H+ [mitochondrion] + lipoamide [mitochondrion] + NADH [mitochondrion]. glycine-cleavage complex (lipoamide) (No2), encoded by KGD2 and LPD1 and KGD1.
- H+ [mitochondrion] + L-glycine [mitochondrion] + lipoylprotein [mitochondrion] + 3.0899e-07 prot_I2H308 [cytoplasm] + 3.0899e-07 prot_I2H426 [cytoplasm] + 3.0899e-07 prot_I2H6V4 [cytoplasm] + 3.0899e-07 prot_I2H784 [cytoplasm] -> CO2 [mitochondrion] + S(8)-aminomethyldihydrolipoylprotein [mitochondrion]. glycine-cleavage complex (lipoylprotein) (No1), encoded by GCV3 and GCV1 and LPD1 and GCV2.
- S(8)-aminomethyldihydrolipoylprotein [mitochondrion] + THF [mitochondrion] + 3.0899e-07 prot_I2H308 [cytoplasm] + 3.0899e-07 prot_I2H426 [cytoplasm] + 3.0899e-07 prot_I2H6V4 [cytoplasm] + 3.0899e-07 prot_I2H784 [cytoplasm] -> 5,10-methylenetetrahydrofolate [mitochondrion] + ammonium [mitochondrion] + dihydrolipoylprotein [mitochondrion]. glycine-cleavage complex (lipoylprotein) (No1), encoded by GCV3 and GCV1 and LPD1 and GCV2.
- dihydrolipoylprotein [mitochondrion] + NAD [mitochondrion] + 3.0899e-07 prot_I2H308 [cytoplasm] + 3.0899e-07 prot_I2H426 [cytoplasm] + 3.0899e-07 prot_I2H6V4 [cytoplasm] + 3.0899e-07 prot_I2H784 [cytoplasm] -> H+ [mitochondrion] + lipoylprotein [mitochondrion] + NADH [mitochondrion]. glycine-cleavage complex (lipoylprotein) (No1), encoded by GCV3 and GCV1 and LPD1 and GCV2.

Genes: CIT3, ERG10, AGX1, CTA1, ACO1, CIT1, CIT2, SHM2, ICL1, MDH1, MDH2, ICL2, GLN1, GCV3, GCV1, LPD1, GCV2, SHM1, KGD2, KGD1, MDH3, MLS1, PDB1, PDA1, PDX1, LAT1

Subsystem: Glyoxylate and dicarboxylate metabolism